Organism: Corchorus olitorius. Proteins placed by automatic annotation (unreviewed entries).

Sub-pathway: alpha-D-mannose 1-phosphate from D-fructose 6-phosphate
Step 1 of 2: mannose-6-phosphate isomerase (EC 5.3.1.8). Genes: COLO4_09339 (A0A1R3KCJ0)
  D-mannose 6-phosphate = D-fructose 6-phosphate [RHEA:12356]
Step 2 of 2: phosphomannomutase (EC 5.4.2.8). Genes: COLO4_12672 (A0A1R3K005)
  alpha-D-mannose 1-phosphate = D-mannose 6-phosphate [RHEA:11140]

Not placed at a step:
Other members. Genes: COLO4_25505 (A0A1R3I230), COLO4_14741 (A0A1R3JR64)

Pathway: GDP-alpha-D-mannose biosynthesis (nucleotide-sugar biosynthesis) in Corchorus olitorius.
